Acetyl-CoA biosynthesis in Legionella antarctica

Class: Metabolic intermediate biosynthesis. Proteins placed by automatic annotation (unreviewed entries).

Sub-pathway: acetyl-CoA from acetate
Step 1 of 2: acetate kinase (EC 2.7.2.1). Genes: ackA2 (TUM19329_08800, A0A6F8T258)
  acetate + ATP = acetyl phosphate + ADP [RHEA:11352]
